Peptidoglycan biosynthesis in Bordetella genomosp. 12

Class: Cell wall biogenesis. Proteins placed by automatic annotation (unreviewed entries).

Member: D-alanine--D-alanine ligase (EC 6.3.2.4). Genes: ddl (CAL22_03495, A0A261VU96)
  2 D-alanine + ATP = D-alanyl-D-alanine + ADP + phosphate + H(+) [RHEA:11224]
Member: UDP-N-acetylmuramate dehydrogenase (EC 1.3.1.98). Genes: murB (CAL22_16635, A0A261VE84)
  UDP-N-acetyl-alpha-D-muramate + NADP(+) = UDP-N-acetyl-3-O-(1-carboxyvinyl)-alpha-D-glucosamine + NADPH + H(+) [RHEA:12248]
Member: UDP-N-acetylmuramoyl-L-alanine--D-glutamate ligase (EC 6.3.2.9). Genes: murD (CAL22_03475, A0A261VU31)
  UDP-N-acetyl-alpha-D-muramoyl-L-alanine + D-glutamate + ATP = UDP-N-acetyl-alpha-D-muramoyl-L-alanyl-D-glutamate + ADP + phosphate + H(+) [RHEA:16429]
Member: UDP-N-acetylglucosamine 1-carboxyvinyltransferase (EC 2.5.1.7). Genes: murA (CAL22_00925, A0A261VU77)
  phosphoenolpyruvate + UDP-N-acetyl-alpha-D-glucosamine = UDP-N-acetyl-3-O-(1-carboxyvinyl)-alpha-D-glucosamine + phosphate [RHEA:18681]
Member: UDP-N-acetylmuramate--L-alanine ligase (EC 6.3.2.8). Genes: murC (CAL22_03490, A0A261VU27)
  UDP-N-acetyl-alpha-D-muramate + L-alanine + ATP = UDP-N-acetyl-alpha-D-muramoyl-L-alanine + ADP + phosphate + H(+) [RHEA:23372]
Member: UDP-N-acetylmuramoyl-L-alanyl-D-glutamate--2,6-diaminopimelate ligase (EC 6.3.2.13); UDP-N-acetylmuramoyl-tripeptide--D-alanyl-D-alanine ligase (EC 6.3.2.10). Genes: murE (CAL22_03465, A0A261VWD2)
  UDP-N-acetyl-alpha-D-muramoyl-L-alanyl-D-glutamate + meso-2,6-diaminopimelate + ATP = UDP-N-acetyl-alpha-D-muramoyl-L-alanyl-gamma-D-glutamyl-meso-2,6-diaminopimelate + ADP + phosphate + H(+) [RHEA:23676]
  D-alanyl-D-alanine + UDP-N-acetyl-alpha-D-muramoyl-L-alanyl-gamma-D-glutamyl-meso-2,6-diaminopimelate + ATP = UDP-N-acetyl-alpha-D-muramoyl-L-alanyl-gamma-D-glutamyl-meso-2,6-diaminopimeloyl-D-alanyl-D-alanine + ADP + phosphate + H(+) [RHEA:28374]
Member: peptidoglycan glycosyltransferase (EC 2.4.99.28). Genes: CAL22_20770 (A0A261VF79), CAL22_08625 (A0A261VK49), CAL22_08355 (A0A261VN58), mrdB (CAL22_01960, A0A261VTA5), mtgA (CAL22_02690, A0A261VTM7), ftsW (CAL22_03480, A0A261VU23)
  [GlcNAc-(1->4)-Mur2Ac(oyl-L-Ala-gamma-D-Glu-L-Lys-D-Ala-D-Ala)](n)-di-trans,octa-cis-undecaprenyl diphosphate + beta-D-GlcNAc-(1->4)-Mur2Ac(oyl-L-Ala-gamma-D-Glu-L-Lys-D-Ala-D-Ala)-di-trans,octa-cis-undecaprenyl diphosphate = [GlcNAc-(1->4)-Mur2Ac(oyl-L-Ala-gamma-D-Glu-L-Lys-D-Ala-D-Ala)](n+1)-di-trans,octa-cis-undecaprenyl diphosphate + di-trans,octa-cis-undecaprenyl diphosphate + H(+) [RHEA:23708]
Member: phospho-N-acetylmuramoyl-pentapeptide-transferase (EC 2.7.8.13). Genes: mraY (CAL22_03470, A0A261VU24)
  UDP-N-acetyl-alpha-D-muramoyl-L-alanyl-gamma-D-glutamyl-meso-2,6-diaminopimeloyl-D-alanyl-D-alanine + di-trans,octa-cis-undecaprenyl phosphate = di-trans,octa-cis-undecaprenyl diphospho-N-acetyl-alpha-D-muramoyl-L-alanyl-D-glutamyl-meso-2,6-diaminopimeloyl-D-alanyl-D-alanine + UMP [RHEA:28386]
Member: undecaprenyldiphospho-muramoylpentapeptide beta-N-acetylglucosaminyltransferase (EC 2.4.1.227). Genes: murG (CAL22_03485, A0A261VUV9)
  di-trans,octa-cis-undecaprenyl diphospho-N-acetyl-alpha-D-muramoyl-L-alanyl-D-glutamyl-meso-2,6-diaminopimeloyl-D-alanyl-D-alanine + UDP-N-acetyl-alpha-D-glucosamine = di-trans,octa-cis-undecaprenyl diphospho-[N-acetyl-alpha-D-glucosaminyl-(1->4)]-N-acetyl-alpha-D-muramoyl-L-alanyl-D-glutamyl-meso-2,6-diaminopimeloyl-D-alanyl-D-alanine + UDP + H(+) [RHEA:31227]
Other members. Genes: CAL22_17085 (A0A261VD68), CAL22_20425 (A0A261VDB5), murJ (CAL22_08275, A0A261VMA6), mrdA (CAL22_01955, A0A261VTA6), ftsI (CAL22_03460, A0A261VVS2)
